alpha-Linolenic acid metabolism - Saccoglossus kowalevskii (acorn worm)
KEGG pathway sko00592
Organism: Saccoglossus kowalevskii (acorn worm) (Eukaryotes > Animals > other Deuterostomes > Hemichordates)
The steps and any description are KEGG's general ones. This genome's genes are matched to them by orthology.
Class: Metabolism > Lipid metabolism

Reactions:
OPC8-CoA => trans-2-Enoyl-OPC8-CoA. OPC8-CoA + FAD <=> trans-2-Enoyl-OPC8-CoA + FADH2 (R07888, EC 1.3.3.6). Catalysed by acyl-CoA oxidase: 100367747, 100372260, 100375404, 100376559, 100376959, 102806573, 102807713.
3-Oxo-OPC8-CoA => OPC6-CoA. OPC6-CoA + Acetyl-CoA <=> CoA + 3-Oxo-OPC8-CoA (R07891, EC 2.3.1.16). Catalysed by acetyl-CoA acyltransferase 1: 100372855.
OPC6-CoA => trans-2-Enoyl-OPC6-CoA. OPC6-CoA + FAD <=> trans-2-Enoyl-OPC6-CoA + FADH2 (R07892, EC 1.3.3.6). Catalysed by acyl-CoA oxidase: 100367747, 100372260, 100375404, 100376559, 100376959, 102806573, 102807713.
3-Oxo-OPC6-CoA => OPC4-CoA. OPC4-CoA + Acetyl-CoA <=> CoA + 3-Oxo-OPC6-CoA (R07895, EC 2.3.1.16). Catalysed by acetyl-CoA acyltransferase 1: 100372855.
OPC4-CoA => trans-2-Enoyl-OPC4-CoA. OPC4-CoA + FAD <=> trans-2-Enoyl-OPC4-CoA + FADH2 (R07896, EC 1.3.3.6). Catalysed by acyl-CoA oxidase: 100367747, 100372260, 100375404, 100376559, 100376959, 102806573, 102807713.
3-Oxo-OPC4-CoA => (+)-7-Isojasmonic acid CoA. (+)-7-Isojasmonic acid CoA + Acetyl-CoA <=> CoA + 3-Oxo-OPC4-CoA (R07899, EC 2.3.1.16). Catalysed by acetyl-CoA acyltransferase 1: 100372855.
(9Z,12Z,15Z)-Octadecatrienoic acid => Stearidonic acid. (9Z,12Z,15Z)-Octadecatrienoic acid + Reduced acceptor + Oxygen <=> Stearidonic acid + Acceptor + 2 H2O (R07861, EC 1.14.19.-). Catalysed by acyl-CoA 6-desaturase (Delta-6 desaturase): 100373185, 100377526.
Phosphatidylcholine => (9Z,12Z,15Z)-Octadecatrienoic acid. Phosphatidylcholine + H2O <=> 1-Acyl-sn-glycero-3-phosphocholine + (9Z,12Z,15Z)-Octadecatrienoic acid (R07859, EC 3.1.1.4). Catalysed by secretory phospholipase A2: 100368483, 100376160, 100376256, 102801358, 102802654, 102809769; phospholipase B1, membrane-associated: 100379026, 102805697, 102805811, 102805942, 102806057; HRAS-like suppressor 3: 102802201, 102810180.
Phosphatidylcholine => (9Z,12Z,15Z)-Octadecatrienoic acid. Phosphatidylcholine + H2O <=> 2-Acyl-sn-glycero-3-phosphocholine + (9Z,12Z,15Z)-Octadecatrienoic acid (R07860, EC 3.1.1.32). Catalysed by HRAS-like suppressor 3: 102802201, 102810180.
